TRNA-queuosine biosynthesis in Actibacterium lipolyticum

Class: tRNA modification. Proteins placed by automatic annotation (unreviewed entries).

Member: preQ1 synthase (EC 1.7.1.13). Genes: queF (COL8621_02740, A0A238KSW4)
  7-aminomethyl-7-carbaguanine + 2 NADP(+) = 7-cyano-7-carbaguanine + 2 NADPH + 3 H(+) [RHEA:13409]
Member: tRNA-guanosine(34) preQ1 transglycosylase (EC 2.4.2.29). Genes: tgt (COL8621_02089, A0A238KJ65)
  7-aminomethyl-7-carbaguanine + guanosine(34) in tRNA = 7-aminomethyl-7-carbaguanosine(34) in tRNA + guanine [RHEA:24104]
Member: S-adenosylmethionine:tRNA ribosyltransferase-isomerase (EC 2.4.99.17). Genes: queA (COL8621_02061, A0A238KJ97)
  7-aminomethyl-7-carbaguanosine(34) in tRNA + S-adenosyl-L-methionine = epoxyqueuosine(34) in tRNA + adenine + L-methionine + 2 H(+) [RHEA:32155]
Member: epoxyqueuosine reductase (EC 1.17.99.6). Genes: queG (COL8621_03243, A0A238KVW2)
  epoxyqueuosine(34) in tRNA + AH2 = queuosine(34) in tRNA + A + H2O [RHEA:32159]
